Vesicle trafficking > multi-pathway trafficking regulation > vesicle tethering > TRAPP-III-complex-specific components > component TRAPPC11
Solanum lycopersicum, MapMan bin assignment (MapMan store resource 539)

Identifier: 22.5.2.7.2
Parent bin: Vesicle trafficking > multi-pathway trafficking regulation > vesicle tethering > TRAPP-III-complex-specific components

Genes assigned to this bin (1):
- LOC101267189 (uncharacterized LOC101267189)
